Pathway: C5-Branched dibasic acid metabolism - Sphingopyxis alaskensis
KEGG pathway sal00660
Organism: Sphingopyxis alaskensis (Prokaryotes > Bacteria > Alphaproteobacteria > Sphingopyxis)
Genes are placed on KEGG's reference pathway by orthology. The organism may not use every step.
Class: Metabolism > Carbohydrate metabolism

Isoleucine biosynthesis, pyruvate => 2-oxobutanoate (module M00535, partly present)
1. Pyruvate => (R)-2-Methylmalate. Reaction R07399. No gene is listed for this step.
2. (R)-2-Methylmalate <=> 2-Methylmaleate. (R)-2-Methylmalate <=> 2-Methylmaleate + H2O (R03896, EC 4.2.1.35). Catalysed by 3-isopropylmalate/(R)-2-methylmalate dehydratase large subunit: Sala_2129; 3-isopropylmalate/(R)-2-methylmalate dehydratase small subunit: Sala_2131.
3. 2-Methylmaleate <=> D-erythro-3-Methylmalate. 2-Methylmaleate + H2O <=> D-erythro-3-Methylmalate (R03898, EC 4.2.1.35). Catalysed by 3-isopropylmalate/(R)-2-methylmalate dehydratase large subunit: Sala_2129; 3-isopropylmalate/(R)-2-methylmalate dehydratase small subunit: Sala_2131.
4. D-erythro-3-Methylmalate <=> 2-Oxobutanoate. 2-Oxobutanoate + CO2 + NADH + H+ <=> D-erythro-3-Methylmalate + NAD+ (R00994, EC 1.1.1.85). Catalysed by 3-isopropylmalate dehydrogenase: Sala_1085.

Further reactions
  Pyruvate => (S)-2-Acetolactate. (S)-2-Acetolactate + CO2 <=> 2 Pyruvate (R00226, EC 2.2.1.6). Catalysed by acetolactate synthase I/II/III large subunit: Sala_1470, Sala_0639; acetolactate synthase I/III small subunit: Sala_1471.
  Itaconate <=> Itaconyl-CoA. ATP + Itaconate + CoA <=> ADP + Orthophosphate + Itaconyl-CoA (R02404, EC 6.2.1.5). Catalysed by succinyl-CoA synthetase alpha subunit: Sala_2229; succinyl-CoA synthetase beta subunit: Sala_0176.
